# Bacterial chemotaxis - Aeromonas encheleia
KEGG pathway ael02030
Organism: Aeromonas encheleia (Prokaryotes > Bacteria > other Gammaproteobacteria > Aeromonas)
Projected from a reference pathway through KEGG orthologs, so not all of it need apply to this organism.
Class: Cellular Processes > Cell motility

Interactions and regulation (reference wiring, genes placed by orthology)
  Key: -> activation, -| inhibition, => induced expression, =| repressed expression, --- binding, -+- dissociation, ..> indirect effect, -/- lost interaction, ... state change.
  cheA -> cheY_1; cheB-2; cheV_1/cheV_2/cheV_3 (phosphorylation)
  cheB-2 -> mcp1 group (mcp1, mcpA_1, mcpB_1, mcpB_2, mcpB_3, mcpB_4, mcpB_5, mcpA_2, bdlA_1, mcpB_6, mcp4_1, bdlA_2, mcpA_3, trg, tap, mcp4_2, mcpB_7, mcp4_3); aer_1/aer_2 (demethylation, inhibition)
  aer_1/aer_2 -> the complex of cheW-2/NCTC12917_01257 [cheW] + cheA
  mcp1 group -> the complex of cheW-2/NCTC12917_01257 [cheW] + cheA
  cheY_1 ..> the complex of fliN/lfiN + fliM + fliG_1/fliG_2
  the complex of fliN/lfiN + fliM + fliG_1/fliG_2 ..> the complex of motA_1 group (motA_1, motA_2, motA_3, lafT) + motB_1 group (motB_1, motB_2, motB_3, lafU)
  cheR-3 -> mcp1 group; aer_1/aer_2 (methylation, inhibition)
  cheZ -| cheY_1 (dephosphorylation)
  NCTC12917_00562 [cheX] -| cheY_1 (dephosphorylation)
  fliN/lfiN -| cheY_1 (dephosphorylation)
  Maltose -> malE
  D-Ribose -> rbsB_1/rbsB_2
  D-Galactose -> mglB

Genes
  mcp1 (NCTC12917_00178): methyl-accepting chemotaxis protein [K03406]
  mcpA_1 (NCTC12917_00192): methyl-accepting chemotaxis protein [K03406]
  mcpB_1 (NCTC12917_00887): methyl-accepting chemotaxis transducer [K03406]
  mcpB_2 (NCTC12917_00967): methyl-accepting chemotaxis protein [K03406]
  mcpB_3 (NCTC12917_01108): methyl-accepting chemotaxis protein [K03406]
  mcpB_4 (NCTC12917_01122): methyl-accepting chemotaxis protein [K03406]
  mcpB_5 (NCTC12917_01462): methyl-accepting chemotaxis protein [K03406]
  mcpA_2 (NCTC12917_01576): methyl-accepting chemotaxis protein [K03406]
  bdlA_1 (NCTC12917_01586): methyl-accepting chemotaxis protein [K03406]
  mcpB_6 (NCTC12917_01626): methyl-accepting chemotaxis protein [K03406]
  mcp4_1 (NCTC12917_02087): methyl-accepting chemotaxis protein [K03406]
  bdlA_2 (NCTC12917_03010): methyl-accepting chemotaxis protein [K03406]
  mcpA_3 (NCTC12917_03242): methyl-accepting chemotaxis protein [K03406]
  trg (NCTC12917_03321): methyl-accepting chemotaxis protein [K03406]
  tap (NCTC12917_03446): chemotaxis transducer [K03406]
  mcp4_2 (NCTC12917_03612): methyl-accepting chemotaxis protein [K03406]
  mcpB_7 (NCTC12917_03757): methyl-accepting chemotaxis protein [K03406]
  mcp4_3 (NCTC12917_03896): methyl-accepting chemotaxis protein [K03406]
  aer_1 (NCTC12917_01213): aerotaxis receptor aer [K03776]
  aer_2 (NCTC12917_02479): aerotaxis receptor Aer [K03776]
  malE (NCTC12917_01521): maltose ABC transporter periplasmic protein [K10108]
  rbsB_1 (NCTC12917_02168): D-ribose transporter subunit RbsB [K10439]
  rbsB_2 (NCTC12917_02446): D-ribose transporter subunit RbsB [K10439]
  mglB (NCTC12917_00175): galactose ABC transporter periplasmic galactose-binding protein [K10540]
  cheA (NCTC12917_01252): two-component system chemotaxis sensor histidine kinase CheA [K03407; EC 2.7.13.3]
  NCTC12917_01257: chemotaxis protein CheW [K03408]
  cheW-2 (NCTC12917_01258): chemotaxis protein CheW [K03408]
  cheY_1 (NCTC12917_01250): chemotaxis protein CheY [K03413]
  cheZ (NCTC12917_01251): chemotaxis protein CheZ [K03414]
  NCTC12917_00562: chemotaxis protein CheX [K03409]
  cheB-2 (NCTC12917_01253): chemotaxis-specific methylesterase [K03412; EC 3.1.1.61, 3.5.1.44]
  cheV_1 (NCTC12917_00849): chemotaxis protein CheV [K03415]
  cheV_2 (NCTC12917_02779): CheV [K03415]
  cheV_3 (NCTC12917_03376): chemotaxis protein CheV [K03415]
  cheR-3 (NCTC12917_02778): chemotaxis protein CheR [K00575; EC 2.1.1.80]
  fliG_1 (NCTC12917_01233): flagellar motor switch protein G [K02410]
  fliG_2 (NCTC12917_03824): flagellar motor switch protein G [K02410]
  fliM (NCTC12917_01239): flagellar motor switch protein FliM [K02416]
  fliN (NCTC12917_01240): flagellar motor switch protein FliN [K02417]
  lfiN (NCTC12917_03834): lateral flagellar motor switch protein, lfiN [K02417]
  motA_1 (NCTC12917_01014): chemotaxis protein PomA [K02556]
  motA_2 (NCTC12917_01254): MotA/TolQ/ExbB proton channel [K02556]
  motA_3 (NCTC12917_02375): chemotaxis protein MotA [K02556]
  lafT (NCTC12917_03796): LafT [K02556]
  motB_1 (NCTC12917_01015): flagellar motor protein MotB [K02557]
  motB_2 (NCTC12917_01255): ompA family protein [K02557]
  motB_3 (NCTC12917_02376): flagellar motor protein MotB [K02557]
  lafU (NCTC12917_03795): LafU [K02557]
